Purine metabolism in Aliivibrio sp.
Subsystem of Aliivibrio_sp__A37_bc81__testmultiplegenomes_RAST_fbamodel_SEED_model (TheMEMOLab/SalmonMicrobialGenomeAtlas_SMGA), a genome-scale metabolic model of Aliivibrio sp.. It holds 76 reactions and 60 genes.
The model file names no subsystems; reactions are grouped by the subsystem or pathway that their identifiers have in BiGG, VMH, KEGG or MetaCyc, so a group may be only a fragment of its pathway.

1. ATP:AMP phosphotransferase (rxn00097_c0), EC 2.7.4.3
   ATP + AMP + H+ <=> 2 ADP  (cytosol_0)
   Genes: Aliivibrio_sp._A37_bc81__testmultiplegenomes.RAST.CDS.177

2. ATP:sulfate adenylyltransferase (rxn00379_c0), EC 2.7.7.4
   ATP + Sulfate <=> PPi + APS  (cytosol_0)
   Genes: Aliivibrio_sp._A37_bc81__testmultiplegenomes.RAST.CDS.2373 or Aliivibrio_sp._A37_bc81__testmultiplegenomes.RAST.CDS.2374

3. ATP:adenylylsulfate 3'-phosphotransferase (rxn00361_c0), EC 2.7.1.25
   ATP + APS => ADP + 3-phosphoadenylylsulfate + H+  (cytosol_0)
   Genes: Aliivibrio_sp._A37_bc81__testmultiplegenomes.RAST.CDS.2376

4. XTP pyrophosphohydrolase (rxn01962_c0), EC 3.6.1.-, 3.6.1.19, 3.6.1.66
   H2O + XTP => PPi + 2 H+ + XMP  (cytosol_0)
   Genes: Aliivibrio_sp._A37_bc81__testmultiplegenomes.RAST.CDS.2479

5. Xanthosine-5'-phosphate:L-glutamine amido-ligase (AMP-forming) (rxn00917_c0), EC 6.3.5.2
   H2O + ATP + L-Glutamine + XMP => PPi + AMP + L-Glutamate + 3 H+ + GMP  (cytosol_0)
   Genes: Aliivibrio_sp._A37_bc81__testmultiplegenomes.RAST.CDS.2702 or Aliivibrio_sp._A37_bc81__testmultiplegenomes.RAST.CDS.2702

6. inosine 5 phosphate NADP plus oxidoreductase aminating (rxn00837_c0), EC 1.6.6.8, 1.7.1.7
   NADPH + 2 H+ + GMP => NADP + NH3 + IMP  (cytosol_0)
   Genes: Aliivibrio_sp._A37_bc81__testmultiplegenomes.RAST.CDS.3205

7. IMP:L-aspartate ligase (GDP-forming) (rxn00838_c0), EC 6.3.4.4
   GTP + L-Aspartate + IMP => Phosphate + GDP + 2 H+ + Adenylosuccinate  (cytosol_0)
   Genes: Aliivibrio_sp._A37_bc81__testmultiplegenomes.RAST.CDS.1801 or Aliivibrio_sp._A37_bc81__testmultiplegenomes.RAST.CDS.478

8. N6 1 2 dicarboxyethylAMP AMP lyase fumarate forming (rxn00800_c0), EC 4.3.2.2
   Adenylosuccinate <=> AMP + Fumarate  (cytosol_0)
   Genes: Aliivibrio_sp._A37_bc81__testmultiplegenomes.RAST.CDS.1286 or Aliivibrio_sp._A37_bc81__testmultiplegenomes.RAST.CDS.1286

9. 1 5 Phosphoribosyl 5 amino 4 N succinocarboxamide imidazole AMP lyase (rxn03136_c0), EC 4.3.2.2
   SAICAR <=> H+ + Fumarate + AICAR  (cytosol_0)
   Genes: Aliivibrio_sp._A37_bc81__testmultiplegenomes.RAST.CDS.1286

10. 1 5 Phosphoribosyl 5 amino 4 imidazolecarboxamide pyrophosphate phosphoribosyltransferase (rxn03039_c0), EC 2.4.2.7
   PPi + H+ + AICAR <=> PRPP + 5-Amino-4-imidazolecarboxyamide  (cytosol_0)
   Genes: Aliivibrio_sp._A37_bc81__testmultiplegenomes.RAST.CDS.1176

11. IMP diphosphate phospho D ribosyltransferase (rxn00836_c0), EC 2.4.2.8
   PRPP + HYXN => PPi + H+ + IMP  (cytosol_0)
   Genes: Aliivibrio_sp._A37_bc81__testmultiplegenomes.RAST.CDS.1660

12. Inosine 5'-monophosphate phosphohydrolase (rxn00831_c0), EC 3.1.3.5, 3.1.3.99
   H2O + IMP => Phosphate + Inosine  (cytosol_0)
   Genes: Aliivibrio_sp._A37_bc81__testmultiplegenomes.RAST.CDS.1551 or (Aliivibrio_sp._A37_bc81__testmultiplegenomes.RAST.CDS.3237 or Aliivibrio_sp._A37_bc81__testmultiplegenomes.RAST.CDS.162) or (Aliivibrio_sp._A37_bc81__testmultiplegenomes.RAST.CDS.1551 or Aliivibrio_sp._A37_bc81__testmultiplegenomes.RAST.CDS.2105)

13. inosine phosphate alpha D ribosyltransferase (rxn01358_c0), EC 2.4.2.1, 2.4.2.15
   Phosphate + Inosine <=> HYXN + Ribose 1-phosphate  (cytosol_0)
   Genes: Aliivibrio_sp._A37_bc81__testmultiplegenomes.RAST.CDS.3228 or Aliivibrio_sp._A37_bc81__testmultiplegenomes.RAST.CDS.2575

14. Deoxyinosine:orthophosphate ribosyltransferase (rxn01985_c0), EC 2.4.2.1, 2.4.2.4
   Phosphate + Deoxyinosine <=> HYXN + deoxyribose-1-phosphate  (cytosol_0)
   Genes: Aliivibrio_sp._A37_bc81__testmultiplegenomes.RAST.CDS.2575 or Aliivibrio_sp._A37_bc81__testmultiplegenomes.RAST.CDS.3228

15. Deoxyadenosine:orthophosphate ribosyltransferase (rxn01859_c0), EC 2.4.2.1
   Phosphate + Deoxyadenosine <=> Adenine + deoxyribose-1-phosphate  (cytosol_0)
   Genes: Aliivibrio_sp._A37_bc81__testmultiplegenomes.RAST.CDS.3228 or Aliivibrio_sp._A37_bc81__testmultiplegenomes.RAST.CDS.2575

16. AMP diphosphate phospho D ribosyltransferase (rxn00139_c0), EC 2.4.2.7, 2.4.2.8
   PRPP + Adenine => PPi + AMP + H+  (cytosol_0)
   Genes: Aliivibrio_sp._A37_bc81__testmultiplegenomes.RAST.CDS.1176

17. Adenosine phosphate alpha D ribosyltransferase (rxn01138_c0), EC 2.4.2.1
   Phosphate + Adenosine <=> Adenine + Ribose 1-phosphate  (cytosol_0)
   Genes: Aliivibrio_sp._A37_bc81__testmultiplegenomes.RAST.CDS.3228 or Aliivibrio_sp._A37_bc81__testmultiplegenomes.RAST.CDS.2575

18. guanosine phosphate alpha D ribosyltransferase (rxn01548_c0), EC 2.4.2.1, 2.4.2.15
   Phosphate + Guanosine <=> Guanine + Ribose 1-phosphate  (cytosol_0)
   Genes: Aliivibrio_sp._A37_bc81__testmultiplegenomes.RAST.CDS.3228 or Aliivibrio_sp._A37_bc81__testmultiplegenomes.RAST.CDS.2575

19. GMP diphosphate 5 phospho alpha D ribosyltransferase (rxn00915_c0), EC 2.4.2.22, 2.4.2.7, 2.4.2.8
   PRPP + Guanine => PPi + H+ + GMP  (cytosol_0)
   Genes: Aliivibrio_sp._A37_bc81__testmultiplegenomes.RAST.CDS.1660 or Aliivibrio_sp._A37_bc81__testmultiplegenomes.RAST.CDS.121

20. Guanosine 5'-monophosphate phosphohydrolase (rxn00913_c0), EC 3.1.3.5
   H2O + GMP => Phosphate + Guanosine  (cytosol_0)
   Genes: Aliivibrio_sp._A37_bc81__testmultiplegenomes.RAST.CDS.1551 or (Aliivibrio_sp._A37_bc81__testmultiplegenomes.RAST.CDS.3237 or Aliivibrio_sp._A37_bc81__testmultiplegenomes.RAST.CDS.162) or (Aliivibrio_sp._A37_bc81__testmultiplegenomes.RAST.CDS.1551 or Aliivibrio_sp._A37_bc81__testmultiplegenomes.RAST.CDS.2105)

21. ATP guanosine 5 phosphotransferase (rxn00914_c0), EC 2.7.1.73
   ATP + Guanosine => ADP + H+ + GMP  (cytosol_0)
   Genes: Aliivibrio_sp._A37_bc81__testmultiplegenomes.RAST.CDS.310 or Aliivibrio_sp._A37_bc81__testmultiplegenomes.RAST.CDS.3206

22. ATP GMP phosphotransferase (rxn00239_c0), EC 2.7.4.8
   ATP + H+ + GMP <=> ADP + GDP  (cytosol_0)
   Genes: Aliivibrio_sp._A37_bc81__testmultiplegenomes.RAST.CDS.2154

23. Deoxyguanosine:orthophosphate ribosyltransferase (rxn01446_c0), EC 2.4.2.1, 2.4.2.4
   Phosphate + Deoxyguanosine <=> Guanine + deoxyribose-1-phosphate  (cytosol_0)
   Genes: Aliivibrio_sp._A37_bc81__testmultiplegenomes.RAST.CDS.2575 or Aliivibrio_sp._A37_bc81__testmultiplegenomes.RAST.CDS.3228

24. Xanthosine:orthophosphate ribosyltransferase (rxn01649_c0), EC 2.4.2.-, 2.4.2.1
   Phosphate + Xanthosine <=> XAN + Ribose 1-phosphate  (cytosol_0)
   Genes: Aliivibrio_sp._A37_bc81__testmultiplegenomes.RAST.CDS.3228 or Aliivibrio_sp._A37_bc81__testmultiplegenomes.RAST.CDS.2575

25. XMP:pyrophosphate phosphoribosyltransferase (rxn01544_c0), EC 2.4.2.22, 2.4.2.8
   PRPP + XAN => PPi + H+ + XMP  (cytosol_0)
   Genes: Aliivibrio_sp._A37_bc81__testmultiplegenomes.RAST.CDS.121

26. Xanthosine 5'-phosphate phosphohydrolase (rxn01961_c0), EC 3.1.3.5
   H2O + XMP => Phosphate + Xanthosine  (cytosol_0)
   Genes: Aliivibrio_sp._A37_bc81__testmultiplegenomes.RAST.CDS.1551 or (Aliivibrio_sp._A37_bc81__testmultiplegenomes.RAST.CDS.162 or Aliivibrio_sp._A37_bc81__testmultiplegenomes.RAST.CDS.3237) or (Aliivibrio_sp._A37_bc81__testmultiplegenomes.RAST.CDS.1551 or Aliivibrio_sp._A37_bc81__testmultiplegenomes.RAST.CDS.2105)

27. IMP:NAD+ oxidoreductase (rxn00834_c0), EC 1.1.1.205
   H2O + NAD + IMP <=> NADH + H+ + XMP  (cytosol_0)
   Genes: Aliivibrio_sp._A37_bc81__testmultiplegenomes.RAST.CDS.2701

28. ATP:inosine 5'-phosphotransferase (rxn00835_c0), EC 2.7.1.73
   ATP + Inosine => ADP + H+ + IMP  (cytosol_0)
   Genes: Aliivibrio_sp._A37_bc81__testmultiplegenomes.RAST.CDS.3206 or Aliivibrio_sp._A37_bc81__testmultiplegenomes.RAST.CDS.310

29. IMP 1,2-hydrolase (decyclizing) (rxn00832_c0), EC 2.1.2.3, 3.5.4.10
   H2O + IMP <=> FAICAR  (cytosol_0)
   Genes: Aliivibrio_sp._A37_bc81__testmultiplegenomes.RAST.CDS.1869 or Aliivibrio_sp._A37_bc81__testmultiplegenomes.RAST.CDS.1868

30. 10 Formyltetrahydrofolate 5 phosphoribosyl 5 amino 4 imidazolecarboxamide formyltransferase (rxn03137_c0), EC 2.1.2.3
   10-Formyltetrahydrofolate + AICAR <=> Tetrahydrofolate + FAICAR  (cytosol_0)
   Genes: Aliivibrio_sp._A37_bc81__testmultiplegenomes.RAST.CDS.1869 or Aliivibrio_sp._A37_bc81__testmultiplegenomes.RAST.CDS.1868

31. 10 Formyltetrahydrofolate 5 phosphoribosylglycinamide formyltransferase (rxn03004_c0), EC 2.1.2.2
   10-Formyltetrahydrofolate + GAR <=> H+ + Tetrahydrofolate + N-Formyl-GAR  (cytosol_0)
   Genes: Aliivibrio_sp._A37_bc81__testmultiplegenomes.RAST.CDS.1439

32. 5 Phosphoribosylformylglycinamide L glutamine amido ligase ADP forming (rxn03084_c0), EC 6.3.5.3
   H2O + ATP + L-Glutamine + N-Formyl-GAR => ADP + Phosphate + L-Glutamate + H+ + 5'-Phosphoribosylformylglycinamidine  (cytosol_0)
   Genes: Aliivibrio_sp._A37_bc81__testmultiplegenomes.RAST.CDS.16 and Aliivibrio_sp._A37_bc81__testmultiplegenomes.RAST.CDS.16

33. 2 Formamido N1 5 phosphoribosylacetamidine cyclo ligase ADP forming (rxn02937_c0), EC 6.3.3.1
   ATP + 5'-Phosphoribosylformylglycinamidine => ADP + Phosphate + H+ + AIR  (cytosol_0)
   Genes: Aliivibrio_sp._A37_bc81__testmultiplegenomes.RAST.CDS.1438

34. 5 amino 1 5 phospho D ribosylimidazole carbon dioxide ligase ADP forming (rxn05114_c0), EC 6.3.4.18
   ATP + H2CO3 + AIR => ADP + Phosphate + H+ + 5-phosphoribosyl-5-carboxyaminoimidazole  (cytosol_0)
   Genes: Aliivibrio_sp._A37_bc81__testmultiplegenomes.RAST.CDS.2004

35. 5-carboxyamino-1-(5-phospho-D-ribosyl)imidazole carboxymutase (rxn05115_c0), EC 5.4.99.18
   5-phosphoribosyl-5-carboxyaminoimidazole <=> 5'-Phosphoribosyl-4-carboxy-5-aminoimidazole  (cytosol_0)
   Genes: Aliivibrio_sp._A37_bc81__testmultiplegenomes.RAST.CDS.2003

36. 1 5 Phosphoribosyl 5 amino 4 carboxyimidazole L aspartate ligase ADP forming (rxn03147_c0), EC 6.3.2.6
   ATP + L-Aspartate + 5'-Phosphoribosyl-4-carboxy-5-aminoimidazole => ADP + Phosphate + H+ + SAICAR  (cytosol_0)
   Genes: Aliivibrio_sp._A37_bc81__testmultiplegenomes.RAST.CDS.965

37. 5 phosphoribosylamine diphosphate phospho alpha D ribosyltransferase glutamate amidating (rxn00790_c0), EC 2.4.2.14
   H2O + L-Glutamine + PRPP => PPi + L-Glutamate + H+ + 5-Phosphoribosylamine  (cytosol_0)
   Genes: Aliivibrio_sp._A37_bc81__testmultiplegenomes.RAST.CDS.1180

38. 5-Phospho-D-ribosylamine:glycine ligase (ADP-forming) (rxn02895_c0), EC 6.3.4.13
   ATP + Glycine + 5-Phosphoribosylamine => ADP + Phosphate + H+ + GAR  (cytosol_0)
   Genes: Aliivibrio_sp._A37_bc81__testmultiplegenomes.RAST.CDS.1870

39. 2 Deoxyguanosine 5 triphosphate oxydized thioredoxin 2 oxidoreductase (rxn05234_c0), EC 1.17.4.2
   GTP + trdrd => H2O + dGTP + trdox  (cytosol_0)
   Genes: Aliivibrio_sp._A37_bc81__testmultiplegenomes.RAST.CDS.3393

40. dGTP pyruvate 2 O phosphotransferase (rxn01354_c0), EC 2.7.1.40
   Pyruvate + dGTP <=> Phosphoenolpyruvate + H+ + dGDP  (cytosol_0)
   Genes: Aliivibrio_sp._A37_bc81__testmultiplegenomes.RAST.CDS.1738 or Aliivibrio_sp._A37_bc81__testmultiplegenomes.RAST.CDS.2989

41. dATP pyruvate 2 O phosphotransferase (rxn00840_c0), EC 2.7.1.40
   Pyruvate + dATP <=> Phosphoenolpyruvate + H+ + dADP  (cytosol_0)
   Genes: Aliivibrio_sp._A37_bc81__testmultiplegenomes.RAST.CDS.1738 or Aliivibrio_sp._A37_bc81__testmultiplegenomes.RAST.CDS.2989

42. ATP dAMP phosphotransferase (rxn01127_c0), EC 2.7.4.11, 2.7.4.3
   ATP + H+ + dAMP <=> ADP + dADP  (cytosol_0)
   Genes: Aliivibrio_sp._A37_bc81__testmultiplegenomes.RAST.CDS.177

43. ATP dADP phosphotransferase (rxn00839_c0), EC 2.7.4.6
   ATP + dADP <=> ADP + dATP  (cytosol_0)
   Genes: Aliivibrio_sp._A37_bc81__testmultiplegenomes.RAST.CDS.2689

44. ATP:(d)GMP phosphotransferase (rxn01509_c0), EC 2.7.4.12, 2.7.4.8
   ATP + H+ + dGMP <=> ADP + dGDP  (cytosol_0)
   Genes: Aliivibrio_sp._A37_bc81__testmultiplegenomes.RAST.CDS.2154

45. ATP dGDP phosphotransferase (rxn01353_c0), EC 2.7.4.6
   ATP + dGDP <=> ADP + dGTP  (cytosol_0)
   Genes: Aliivibrio_sp._A37_bc81__testmultiplegenomes.RAST.CDS.2689

46. 2 Deoxyguanosine 5 triphosphate diphosphohydrolase (rxn01351_c0), EC 3.6.1.-, 3.6.1.19
   H2O + dGTP => PPi + 2 H+ + dGMP  (cytosol_0)
   Genes: Aliivibrio_sp._A37_bc81__testmultiplegenomes.RAST.CDS.1558

47. 2'-Deoxyguanosine 5'-monophosphate phosphohydrolase (rxn01445_c0), EC 3.1.3.5
   H2O + dGMP => Phosphate + Deoxyguanosine  (cytosol_0)
   Genes: (Aliivibrio_sp._A37_bc81__testmultiplegenomes.RAST.CDS.1551 or Aliivibrio_sp._A37_bc81__testmultiplegenomes.RAST.CDS.2105) or Aliivibrio_sp._A37_bc81__testmultiplegenomes.RAST.CDS.1551 or (Aliivibrio_sp._A37_bc81__testmultiplegenomes.RAST.CDS.3237 or Aliivibrio_sp._A37_bc81__testmultiplegenomes.RAST.CDS.162)

48. dGTP triphosphohydrolase (rxn01352_c0), EC 3.1.5.1
   Triphosphate + Deoxyguanosine => dGTP + H2O  (cytosol_0)
   Genes: unknown gene

49. rxn04457 (rxn04457_c0)
   5-Hydroxy-2-oxo-4-ureido-2,5-dihydro-1H-imidazole-5-carboxylate => CO2 + (R)-Allantoin  (cytosol_0)
   Genes: unknown gene

50. ATP GDP phosphotransferase (rxn00237_c0), EC 2.7.4.6
   ATP + GDP <=> ADP + GTP  (cytosol_0)
   Genes: Aliivibrio_sp._A37_bc81__testmultiplegenomes.RAST.CDS.2689

51. Adenosine 5'-monophosphate phosphohydrolase (rxn00132_c0), EC 3.1.3.5
   H2O + AMP => Phosphate + Adenosine  (cytosol_0)
   Genes: Aliivibrio_sp._A37_bc81__testmultiplegenomes.RAST.CDS.1551 or (Aliivibrio_sp._A37_bc81__testmultiplegenomes.RAST.CDS.162 or Aliivibrio_sp._A37_bc81__testmultiplegenomes.RAST.CDS.3237)

52. Adenosine aminohydrolase (rxn01137_c0), EC 3.5.4.4
   H2O + H+ + Adenosine => NH3 + Inosine  (cytosol_0)
   Genes: Aliivibrio_sp._A37_bc81__testmultiplegenomes.RAST.CDS.2142

53. P1 P4 bis5 adenosyl tetraphosphate nucleotidebisphosphohydrolase (rxn00095_c0), EC 3.6.1.41
   H2O + AppppA => 2 ADP  (cytosol_0)
   Genes: Aliivibrio_sp._A37_bc81__testmultiplegenomes.RAST.CDS.2333

54. ADPribose ribophosphohydrolase (rxn00775_c0), EC 3.6.1.-, 3.6.1.13, 3.6.1.21
   H2O + ADPribose => AMP + 2 H+ + ribose-5-phosphate  (cytosol_0)
   Genes: Aliivibrio_sp._A37_bc81__testmultiplegenomes.RAST.CDS.1712

55. 2 Deoxyadenosine 5 diphosphate oxidized thioredoxin 2 oxidoreductase (rxn05231_c0), EC 1.17.4.1
   ADP + trdrd => H2O + dADP + trdox  (cytosol_0)
   Genes: Aliivibrio_sp._A37_bc81__testmultiplegenomes.RAST.CDS.614 or Aliivibrio_sp._A37_bc81__testmultiplegenomes.RAST.CDS.615

56. GTP pyruvate 2 O phosphotransferase (rxn00304_c0), EC 2.7.1.40
   Pyruvate + GTP => GDP + Phosphoenolpyruvate + H+  (cytosol_0)
   Genes: Aliivibrio_sp._A37_bc81__testmultiplegenomes.RAST.CDS.2989 or Aliivibrio_sp._A37_bc81__testmultiplegenomes.RAST.CDS.1738

57. ATP GTP 3 diphosphotransferase (rxn00303_c0), EC 2.7.6.5
   ATP + GTP => AMP + 2 H+ + Guanosine 5'-triphosphate,3'-diphosphate  (cytosol_0)
   Genes: Aliivibrio_sp._A37_bc81__testmultiplegenomes.RAST.CDS.1560 or Aliivibrio_sp._A37_bc81__testmultiplegenomes.RAST.CDS.2152

58. Guanosine 3'-diphosphate 5'-triphosphate 5'-phosphohydrolase (rxn02449_c0), EC 3.6.1.11, 3.6.1.40
   H2O + Guanosine 5'-triphosphate,3'-diphosphate => Phosphate + H+ + Guanosine 3',5'-bis(diphosphate)  (cytosol_0)
   Genes: Aliivibrio_sp._A37_bc81__testmultiplegenomes.RAST.CDS.2105

59. guanosine 3 5 bisdiphosphate 3 diphosphohydrolase (rxn00242_c0), EC 3.1.7.2
   H2O + Guanosine 3',5'-bis(diphosphate) => PPi + GDP  (cytosol_0)
   Genes: Aliivibrio_sp._A37_bc81__testmultiplegenomes.RAST.CDS.2152

60. ATP diphosphate lyase cyclizing 3 5 cyclic AMP forming (rxn00065_c0), EC 4.6.1.1
   ATP => PPi + H+ + cAMP  (cytosol_0)
   Genes: Aliivibrio_sp._A37_bc81__testmultiplegenomes.RAST.CDS.2117

61. Adenosine 3',5'-phosphate 5'-nucleotidohydrolase (rxn00140_c0), EC 3.1.4.17, 3.1.4.53
   H2O + cAMP <=> AMP + H+  (cytosol_0)
   Genes: Aliivibrio_sp._A37_bc81__testmultiplegenomes.RAST.CDS.1710

62. Urea amidohydrolase (rxn00101_c0), EC 3.5.1.5
   H2O + 2 H+ + Urea => CO2 + 2 NH3  (cytosol_0)
   Genes: (Aliivibrio_sp._A37_bc81__testmultiplegenomes.RAST.CDS.36 and Aliivibrio_sp._A37_bc81__testmultiplegenomes.RAST.CDS.37 and Aliivibrio_sp._A37_bc81__testmultiplegenomes.RAST.CDS.35 and Aliivibrio_sp._A37_bc81__testmultiplegenomes.RAST.CDS.41) or (Aliivibrio_sp._A37_bc81__testmultiplegenomes.RAST.CDS.38 and Aliivibrio_sp._A37_bc81__testmultiplegenomes.RAST.CDS.40 and Aliivibrio_sp._A37_bc81__testmultiplegenomes.RAST.CDS.39)

63. 2',3'-Cyclic AMP 3'-nucleotidohydrolase (rxn02521_c0), EC 3.1.4.16
   H2O + 2',3'-Cyclic AMP => H+ + 3'-AMP  (cytosol_0)
   Genes: Aliivibrio_sp._A37_bc81__testmultiplegenomes.RAST.CDS.2371

64. 2',3'-Cyclic GMP 3'-nucleotidohydrolase (rxn03483_c0), EC 3.1.4.16
   H2O + 2',3'-Cyclic GMP => H+ + Gp  (cytosol_0)
   Genes: Aliivibrio_sp._A37_bc81__testmultiplegenomes.RAST.CDS.2371

65. GTP phosphohydrolase (vesicle-releasing) (rxn00241_c0), EC 3.6.1.15, 3.6.1.5, 3.6.5.1
   H2O + GTP => Phosphate + GDP + H+  (cytosol_0)
   Genes: Aliivibrio_sp._A37_bc81__testmultiplegenomes.RAST.CDS.3774 or Aliivibrio_sp._A37_bc81__testmultiplegenomes.RAST.CDS.1813

66. 2'-Deoxyadenosine 5'-monophosphate phosphohydrolase (rxn01507_c0), EC 3.1.3.5
   H2O + dAMP => Phosphate + Deoxyadenosine  (cytosol_0)
   Genes: (Aliivibrio_sp._A37_bc81__testmultiplegenomes.RAST.CDS.162 or Aliivibrio_sp._A37_bc81__testmultiplegenomes.RAST.CDS.3237) or Aliivibrio_sp._A37_bc81__testmultiplegenomes.RAST.CDS.1551 or (Aliivibrio_sp._A37_bc81__testmultiplegenomes.RAST.CDS.2105 or Aliivibrio_sp._A37_bc81__testmultiplegenomes.RAST.CDS.1551)

67. Deoxyadenosine aminohydrolase (rxn01858_c0), EC 3.5.4.4
   H2O + H+ + Deoxyadenosine => NH3 + Deoxyinosine  (cytosol_0)
   Genes: Aliivibrio_sp._A37_bc81__testmultiplegenomes.RAST.CDS.2142

68. GTP diphosphohydrolase diphosphate forming (rxn00301_c0), EC 3.6.1.19, 3.6.1.8
   H2O + GTP => PPi + 2 H+ + GMP  (cytosol_0)
   Genes: Aliivibrio_sp._A37_bc81__testmultiplegenomes.RAST.CDS.1558

69. 2 Deoxyguanosine 5 diphosphate oxidized thioredoxin 2 oxidoreductase (rxn05233_c0), EC 1.17.4.1
   GDP + trdrd => H2O + dGDP + trdox  (cytosol_0)
   Genes: (Aliivibrio_sp._A37_bc81__testmultiplegenomes.RAST.CDS.2107 or Aliivibrio_sp._A37_bc81__testmultiplegenomes.RAST.CDS.4076) or Aliivibrio_sp._A37_bc81__testmultiplegenomes.RAST.CDS.614 or Aliivibrio_sp._A37_bc81__testmultiplegenomes.RAST.CDS.615

70. ATP diphosphohydrolase diphosphate forming (rxn00063_c0), EC 3.6.1.8
   H2O + ATP => PPi + AMP + 2 H+  (cytosol_0)
   Genes: Aliivibrio_sp._A37_bc81__testmultiplegenomes.RAST.CDS.1558

71. ATP dIDP phosphotransferase (rxn02517_c0), EC 2.7.4.6
   ATP + dIDP <=> ADP + dITP  (cytosol_0)
   Genes: Aliivibrio_sp._A37_bc81__testmultiplegenomes.RAST.CDS.2689

72. 2'-Deoxyinosine-5'-triphosphate pyrophosphohydrolase (rxn02518_c0), EC 3.6.1.-, 3.6.1.19
   H2O + dITP => PPi + 2 H+ + dIMP  (cytosol_0)
   Genes: Aliivibrio_sp._A37_bc81__testmultiplegenomes.RAST.CDS.2479

73. 2 Deoxyadenosine 5 triphosphate oxydized thioredoxin 2 oxidoreductase (rxn05232_c0), EC 1.17.4.2
   ATP + trdrd => H2O + dATP + trdox  (cytosol_0)
   Genes: Aliivibrio_sp._A37_bc81__testmultiplegenomes.RAST.CDS.3393

74. Inosine 5'-triphosphate pyrophosphohydrolase (rxn00514_c0), EC 3.6.1.-, 3.6.1.19, 3.6.1.8
   H2O + ITP => PPi + 2 H+ + IMP  (cytosol_0)
   Genes: Aliivibrio_sp._A37_bc81__testmultiplegenomes.RAST.CDS.2479

75. ATP IDP phosphotransferase (rxn00515_c0), EC 2.7.4.6
   ATP + IDP <=> ADP + ITP  (cytosol_0)
   Genes: Aliivibrio_sp._A37_bc81__testmultiplegenomes.RAST.CDS.2689

76. ITP phosphohydrolase (rxn00513_c0), EC 3.6.1.-, 3.6.1.15, 3.6.1.5
   H2O + ITP => Phosphate + H+ + IDP  (cytosol_0)
   Genes: Aliivibrio_sp._A37_bc81__testmultiplegenomes.RAST.CDS.2630